Retinol metabolism in Pyrobaculum aerophilum (strain ATCC 51768 / IM2 / DSM 7523 / JCM 9630 / NBRC 100827)
Subsystem of Path2Models BMID000000141600, a genome-scale metabolic model of Pyrobaculum aerophilum (strain ATCC 51768 / IM2 / DSM 7523 / JCM 9630 / NBRC 100827). It holds 2 reactions and 3 genes.
The model assigns no subsystems; reactions are grouped by the KEGG pathway of their KEGG reaction, so a group may be only a fragment of its pathway. Arrows are two-way because the pipeline did not curate directions.

1. retinol:NAD+ oxidoreductase, EC 1.1.1.1, 1.1.1.105
   H(+) + NADH(2-) + retinal ⇌ all-trans-retinol + NAD(+)  (intracellular)
   Genes: PAE_RS06720 [PAE2051] or PAE_RS07755 [PAE2332] or PAE_RS09845 [PAE2931]

2. retinol: NADP+ oxidoreductase, EC 1.1.1.-, 1.1.1.105, 1.1.1.300
   H(+) + retinal + NADPH ⇌ all-trans-retinol + NADP(+)  (intracellular)
   Genes: PAE_RS06720 [PAE2051] or PAE_RS07755 [PAE2332] or PAE_RS09845 [PAE2931]